A KEGG organism pathway
Organism: Candidatus Erwinia haradaeae (Prokaryotes > Bacteria > Enterobacteria > Erwinia)
The steps and any description are KEGG's general ones. This genome's genes are matched to them by orthology.

Reaction sequence 1:
Step 1: Acetyl-[acyl-carrier protein] + Malonyl-[acyl-carrier protein] => Acetoacetyl-[acp]. Acetyl-[acyl-carrier protein] + Malonyl-[acyl-carrier protein] <=> Acetoacetyl-[acp] + CO2 + Acyl-carrier protein (R04355, EC 2.3.1.41). Catalysed by 3-oxoacyl-[acyl-carrier-protein] synthase I: fabB (ERCIPSTX3056_497).
Step 2: Acetoacetyl-[acp] <=> (3R)-3-Hydroxybutanoyl-[acyl-carrier protein]. (3R)-3-Hydroxybutanoyl-[acyl-carrier protein] + NADP+ <=> Acetoacetyl-[acp] + NADPH + H+ (R04533, EC 1.1.1.100). Catalysed by 3-oxoacyl-[acyl-carrier protein] reductase: fabG (ERCIPSTX3056_509).
Step 3: (3R)-3-Hydroxybutanoyl-[acyl-carrier protein] <=> But-2-enoyl-[acyl-carrier protein]. (3R)-3-Hydroxybutanoyl-[acyl-carrier protein] <=> But-2-enoyl-[acyl-carrier protein] + H2O (R04428, EC 4.2.1.59). Catalysed by 3-hydroxyacyl-[acyl-carrier protein] dehydratase / trans-2-decenoyl-[acyl-carrier protein] isomerase: fabA (ERCIPSTX3056_357); 3-hydroxyacyl-[acyl-carrier-protein] dehydratase: fabZ (ERCIPSTX3056_195).
Step 4: But-2-enoyl-[acyl-carrier protein] <=> Butyryl-[acp]. Butyryl-[acp] + NAD+ <=> But-2-enoyl-[acyl-carrier protein] + NADH + H+ (R04429, EC 1.3.1.9). Catalysed by enoyl-[acyl-carrier protein] reductase / trans-2-enoyl-CoA reductase (NAD+): fabV (ERCIPSTX3056_499).
Step 5: Butyryl-[acp] + Malonyl-[acyl-carrier protein] => 3-Oxohexanoyl-[acp]. Butyryl-[acp] + Malonyl-[acyl-carrier protein] <=> 3-Oxohexanoyl-[acp] + CO2 + Acyl-carrier protein (R04952, EC 2.3.1.41). Catalysed by 3-oxoacyl-[acyl-carrier-protein] synthase I: fabB.
Step 6: 3-Oxohexanoyl-[acp] <=> (3R)-3-Hydroxyhexanoyl-[acyl-carrier protein]. (3R)-3-Hydroxyhexanoyl-[acyl-carrier protein] + NADP+ <=> 3-Oxohexanoyl-[acp] + NADPH + H+ (R04953, EC 1.1.1.100). Catalysed by 3-oxoacyl-[acyl-carrier protein] reductase: fabG.
Step 7: (3R)-3-Hydroxyhexanoyl-[acyl-carrier protein] <=> trans-Hex-2-enoyl-[acp]. (3R)-3-Hydroxyhexanoyl-[acyl-carrier protein] <=> trans-Hex-2-enoyl-[acp] + H2O (R04954, EC 4.2.1.59). Catalysed by 3-hydroxyacyl-[acyl-carrier protein] dehydratase / trans-2-decenoyl-[acyl-carrier protein] isomerase: fabA; 3-hydroxyacyl-[acyl-carrier-protein] dehydratase: fabZ.
Step 8: trans-Hex-2-enoyl-[acp] <=> Hexanoyl-[acp]. Hexanoyl-[acp] + NAD+ <=> trans-Hex-2-enoyl-[acp] + NADH + H+ (R04955, EC 1.3.1.9). Catalysed by enoyl-[acyl-carrier protein] reductase / trans-2-enoyl-CoA reductase (NAD+): fabV.
Step 9: Hexanoyl-[acp] + Malonyl-[acyl-carrier protein] => 3-Oxooctanoyl-[acp]. Hexanoyl-[acp] + Malonyl-[acyl-carrier protein] <=> 3-Oxooctanoyl-[acp] + CO2 + Acyl-carrier protein (R04957, EC 2.3.1.41). Catalysed by 3-oxoacyl-[acyl-carrier-protein] synthase I: fabB.
Step 10: 3-Oxooctanoyl-[acp] <=> (3R)-3-Hydroxyoctanoyl-[acyl-carrier protein]. (3R)-3-Hydroxyoctanoyl-[acyl-carrier protein] + NADP+ <=> 3-Oxooctanoyl-[acp] + NADPH + H+ (R04536, EC 1.1.1.100). Catalysed by 3-oxoacyl-[acyl-carrier protein] reductase: fabG.
Step 11: (3R)-3-Hydroxyoctanoyl-[acyl-carrier protein] <=> trans-Oct-2-enoyl-[acp]. (3R)-3-Hydroxyoctanoyl-[acyl-carrier protein] <=> trans-Oct-2-enoyl-[acp] + H2O (R04537, EC 4.2.1.59). Catalysed by 3-hydroxyacyl-[acyl-carrier protein] dehydratase / trans-2-decenoyl-[acyl-carrier protein] isomerase: fabA; 3-hydroxyacyl-[acyl-carrier-protein] dehydratase: fabZ.
Step 12: trans-Oct-2-enoyl-[acp] <=> Octanoyl-[acp]. Octanoyl-[acp] + NAD+ <=> trans-Oct-2-enoyl-[acp] + NADH + H+ (R04958, EC 1.3.1.9). Catalysed by enoyl-[acyl-carrier protein] reductase / trans-2-enoyl-CoA reductase (NAD+): fabV.
Step 13: Octanoyl-[acp] + Malonyl-[acyl-carrier protein] => 3-Oxodecanoyl-[acp]. Octanoyl-[acp] + Malonyl-[acyl-carrier protein] <=> 3-Oxodecanoyl-[acp] + CO2 + Acyl-carrier protein (R04960, EC 2.3.1.41). Catalysed by 3-oxoacyl-[acyl-carrier-protein] synthase I: fabB.
Step 14: 3-Oxodecanoyl-[acp] <=> (3R)-3-Hydroxydecanoyl-[acyl-carrier protein]. (3R)-3-Hydroxydecanoyl-[acyl-carrier protein] + NADP+ <=> 3-Oxodecanoyl-[acp] + NADPH (R04534, EC 1.1.1.100). Catalysed by 3-oxoacyl-[acyl-carrier protein] reductase: fabG.
Step 15: (3R)-3-Hydroxydecanoyl-[acyl-carrier protein] <=> trans-Dec-2-enoyl-[acp]. (3R)-3-Hydroxydecanoyl-[acyl-carrier protein] <=> trans-Dec-2-enoyl-[acp] + H2O (R04535, EC 4.2.1.59). Catalysed by 3-hydroxyacyl-[acyl-carrier protein] dehydratase / trans-2-decenoyl-[acyl-carrier protein] isomerase: fabA; 3-hydroxyacyl-[acyl-carrier-protein] dehydratase: fabZ.
Step 16: trans-Dec-2-enoyl-[acp] <=> Decanoyl-[acp]. Decanoyl-[acp] + NAD+ <=> trans-Dec-2-enoyl-[acp] + NADH + H+ (R04961, EC 1.3.1.9). Catalysed by enoyl-[acyl-carrier protein] reductase / trans-2-enoyl-CoA reductase (NAD+): fabV.
Step 17: Decanoyl-[acp] + Malonyl-[acyl-carrier protein] => 3-Oxododecanoyl-[acp]. Decanoyl-[acp] + Malonyl-[acyl-carrier protein] <=> 3-Oxododecanoyl-[acp] + CO2 + Acyl-carrier protein (R04963, EC 2.3.1.41). Catalysed by 3-oxoacyl-[acyl-carrier-protein] synthase I: fabB.
Step 18: 3-Oxododecanoyl-[acp] <=> (3R)-3-Hydroxydodecanoyl-[acyl-carrier protein]. (3R)-3-Hydroxydodecanoyl-[acyl-carrier protein] + NADP+ <=> 3-Oxododecanoyl-[acp] + NADPH + H+ (R04964, EC 1.1.1.100). Catalysed by 3-oxoacyl-[acyl-carrier protein] reductase: fabG.
Step 19: (3R)-3-Hydroxydodecanoyl-[acyl-carrier protein] <=> trans-Dodec-2-enoyl-[acp]. (3R)-3-Hydroxydodecanoyl-[acyl-carrier protein] <=> trans-Dodec-2-enoyl-[acp] + H2O (R04965, EC 4.2.1.59). Catalysed by 3-hydroxyacyl-[acyl-carrier protein] dehydratase / trans-2-decenoyl-[acyl-carrier protein] isomerase: fabA; 3-hydroxyacyl-[acyl-carrier-protein] dehydratase: fabZ.
Step 20: trans-Dodec-2-enoyl-[acp] <=> Dodecanoyl-[acyl-carrier protein]. Dodecanoyl-[acyl-carrier protein] + NAD+ <=> trans-Dodec-2-enoyl-[acp] + NADH + H+ (R04724, EC 1.3.1.9). Catalysed by enoyl-[acyl-carrier protein] reductase / trans-2-enoyl-CoA reductase (NAD+): fabV.
Step 21: Dodecanoyl-[acyl-carrier protein] + Malonyl-[acyl-carrier protein] => 3-Oxotetradecanoyl-[acp]. Dodecanoyl-[acyl-carrier protein] + Malonyl-[acyl-carrier protein] <=> 3-Oxotetradecanoyl-[acp] + CO2 + Acyl-carrier protein (R04726, EC 2.3.1.41). Catalysed by 3-oxoacyl-[acyl-carrier-protein] synthase I: fabB.
Step 22: 3-Oxotetradecanoyl-[acp] <=> (3R)-3-Hydroxytetradecanoyl-[acyl-carrier protein]. (3R)-3-Hydroxytetradecanoyl-[acyl-carrier protein] + NADP+ <=> 3-Oxotetradecanoyl-[acp] + NADPH + H+ (R04566, EC 1.1.1.100). Catalysed by 3-oxoacyl-[acyl-carrier protein] reductase: fabG.
Step 23: (3R)-3-Hydroxytetradecanoyl-[acyl-carrier protein] <=> trans-Tetradec-2-enoyl-[acp]. (3R)-3-Hydroxytetradecanoyl-[acyl-carrier protein] <=> trans-Tetradec-2-enoyl-[acp] + H2O (R04568, EC 4.2.1.59). Catalysed by 3-hydroxyacyl-[acyl-carrier protein] dehydratase / trans-2-decenoyl-[acyl-carrier protein] isomerase: fabA; 3-hydroxyacyl-[acyl-carrier-protein] dehydratase: fabZ.
Step 24: trans-Tetradec-2-enoyl-[acp] <=> Tetradecanoyl-[acp]. Tetradecanoyl-[acp] + NAD+ <=> trans-Tetradec-2-enoyl-[acp] + NADH + H+ (R04966, EC 1.3.1.9). Catalysed by enoyl-[acyl-carrier protein] reductase / trans-2-enoyl-CoA reductase (NAD+): fabV.
Step 25: Tetradecanoyl-[acp] + Malonyl-[acyl-carrier protein] => 3-Oxohexadecanoyl-[acp]. Tetradecanoyl-[acp] + Malonyl-[acyl-carrier protein] <=> 3-Oxohexadecanoyl-[acp] + CO2 + Acyl-carrier protein (R04968, EC 2.3.1.41). Catalysed by 3-oxoacyl-[acyl-carrier-protein] synthase I: fabB.
Step 26: 3-Oxohexadecanoyl-[acp] <=> (3R)-3-Hydroxypalmitoyl-[acyl-carrier protein]. (3R)-3-Hydroxypalmitoyl-[acyl-carrier protein] + NADP+ <=> 3-Oxohexadecanoyl-[acp] + NADPH + H+ (R04543, EC 1.1.1.100). Catalysed by 3-oxoacyl-[acyl-carrier protein] reductase: fabG.
Step 27: (3R)-3-Hydroxypalmitoyl-[acyl-carrier protein] <=> trans-Hexadec-2-enoyl-[acp]. (3R)-3-Hydroxypalmitoyl-[acyl-carrier protein] <=> trans-Hexadec-2-enoyl-[acp] + H2O (R04544, EC 4.2.1.59). Catalysed by 3-hydroxyacyl-[acyl-carrier protein] dehydratase / trans-2-decenoyl-[acyl-carrier protein] isomerase: fabA; 3-hydroxyacyl-[acyl-carrier-protein] dehydratase: fabZ.
Step 28: trans-Hexadec-2-enoyl-[acp] <=> Hexadecanoyl-[acp]. Hexadecanoyl-[acp] + NAD+ <=> trans-Hexadec-2-enoyl-[acp] + NADH + H+ (R04969, EC 1.3.1.9). Catalysed by enoyl-[acyl-carrier protein] reductase / trans-2-enoyl-CoA reductase (NAD+): fabV.

Reaction sequence 2 (genes listed for only part of it):
Step 1: Acetyl-CoA <=> Malonyl-CoA. ATP + Acetyl-CoA + HCO3- <=> ADP + Orthophosphate + Malonyl-CoA (R00742, EC 6.4.1.2). Catalysed by acetyl-CoA carboxylase, biotin carboxylase subunit: accC (ERCIPSTX3056_343); acetyl-CoA carboxylase carboxyl transferase subunit alpha: accA (ERCIPSTX3056_199); acetyl-CoA carboxylase carboxyl transferase subunit beta: accD (ERCIPSTX3056_363); acetyl-CoA carboxylase biotin carboxyl carrier protein: accB (ERCIPSTX3056_342).
Step 2: Malonyl-CoA => Malonyl-[acyl-carrier protein]. Malonyl-CoA + Acyl-carrier protein <=> CoA + Malonyl-[acyl-carrier protein] (R01626, EC 2.3.1.39). Catalysed by [acyl-carrier-protein] S-malonyltransferase: fabD (ERCIPSTX3056_508).
Step 3: From the substrate of step 1: Acetyl-CoA => Acetyl-[acyl-carrier protein]. Reaction R01624. No gene is listed for this step.
Step 4: Acetyl-[acyl-carrier protein] + Malonyl-[acyl-carrier protein] => Acetoacetyl-[acp]. Reaction R04355 (fabB), as in step 1 of reaction sequence 1.
  Alternative to steps 3-4: Acetyl-CoA + Malonyl-[acyl-carrier protein] => Acetoacetyl-[acp]. Acetyl-CoA + Malonyl-[acyl-carrier protein] <=> Acetoacetyl-[acp] + CoA + CO2 (R10707, EC 2.3.1.180). Catalysed by 3-oxoacyl-[acyl-carrier-protein] synthase III: fabH (ERCIPSTX3056_507).

Further reactions:
  Acyl-[acyl-carrier protein] + Malonyl-[acyl-carrier protein] => 3-Oxoacyl-[acyl-carrier protein]. Acyl-[acyl-carrier protein] + Malonyl-[acyl-carrier protein] <=> 3-Oxoacyl-[acyl-carrier protein] + CO2 + Acyl-carrier protein (R02768, EC 2.3.1.41). Catalysed by 3-oxoacyl-[acyl-carrier-protein] synthase I: fabB.
  3-Oxoacyl-[acyl-carrier protein] <=> (3R)-3-Hydroxyacyl-[acyl-carrier protein]. (3R)-3-Hydroxyacyl-[acyl-carrier protein] + NADP+ <=> 3-Oxoacyl-[acyl-carrier protein] + NADPH + H+ (R02767, EC 1.1.1.100). Catalysed by 3-oxoacyl-[acyl-carrier protein] reductase: fabG.
  (3R)-3-Hydroxyacyl-[acyl-carrier protein] <=> trans-2,3-Dehydroacyl-[acyl-carrier protein]. (3R)-3-Hydroxyacyl-[acyl-carrier protein] <=> trans-2,3-Dehydroacyl-[acyl-carrier protein] + H2O (R10208, EC 4.2.1.59). Catalysed by 3-hydroxyacyl-[acyl-carrier protein] dehydratase / trans-2-decenoyl-[acyl-carrier protein] isomerase: fabA; 3-hydroxyacyl-[acyl-carrier-protein] dehydratase: fabZ.
  trans-2,3-Dehydroacyl-[acyl-carrier protein] <=> Acyl-[acyl-carrier protein]. Acyl-[acyl-carrier protein] + NAD+ <=> trans-2,3-Dehydroacyl-[acyl-carrier protein] + NADH + H+ (R01403, EC 1.3.1.9). Catalysed by enoyl-[acyl-carrier protein] reductase / trans-2-enoyl-CoA reductase (NAD+): fabV.
  Hexadecanoyl-[acp] + Malonyl-[acyl-carrier protein] => 3-Oxostearoyl-[acp]. Hexadecanoyl-[acp] + Malonyl-[acyl-carrier protein] <=> 3-Oxostearoyl-[acp] + Acyl-carrier protein + CO2 (R07762, EC 2.3.1.41). Catalysed by 3-oxoacyl-[acyl-carrier-protein] synthase I: fabB.
  3-Oxostearoyl-[acp] <=> (3R)-3-Hydroxyoctadecanoyl-[acyl-carrier protein]. 3-Oxostearoyl-[acp] + NADPH + H+ <=> (3R)-3-Hydroxyoctadecanoyl-[acyl-carrier protein] + NADP+ (R07763, EC 1.1.1.100). Catalysed by 3-oxoacyl-[acyl-carrier protein] reductase: fabG.
  (3R)-3-Hydroxyoctadecanoyl-[acyl-carrier protein] <=> (2E)-Octadecenoyl-[acp]. (3R)-3-Hydroxyoctadecanoyl-[acyl-carrier protein] <=> (2E)-Octadecenoyl-[acp] + H2O (R07764, EC 2.3.1.-, 4.2.1.-). Catalysed by 3-hydroxyacyl-[acyl-carrier-protein] dehydratase: fabZ.
  trans-Dec-2-enoyl-[acp] <=> cis-Dec-3-enoyl-[acp] (R07639, EC 5.3.3.14). Catalysed by 3-hydroxyacyl-[acyl-carrier protein] dehydratase / trans-2-decenoyl-[acyl-carrier protein] isomerase: fabA.

Other genes on the map:
  acpP (ERCIPSTX3056_510): Acyl carrier protein [K02078]

This pathway is Fatty acid biosynthesis - Candidatus Erwinia haradaeae.
KEGG pathway ehd00061
Class: Metabolism > Lipid metabolism

Modules complete in this genome:
  Fatty acid biosynthesis, initiation (M00082)
  Fatty acid biosynthesis, elongation (M00083)
